CTP biosynthesis via salvage pathway in Roseateles toxinivorans

Class: Pyrimidine metabolism. Proteins placed by automatic annotation (unreviewed entries).

Sub-pathway: CTP from cytidine
Step 1 of 3: uridine/cytidine kinase (EC 2.7.1.48). Genes: udk (DES47_103720, A0A4V6PV61)
  cytidine + ATP = CMP + ADP + H(+) [RHEA:24674]
  uridine + ATP = UMP + ADP + H(+) [RHEA:16825]
